Organism: Andreprevotia lacus DSM 23236. Proteins placed by automatic annotation (unreviewed entries).

Sub-pathway: D-glycero-alpha-D-manno-heptose 7-phosphate and D-glycero-beta-D-manno-heptose 7-phosphate from sedoheptulose 7-phosphate
Step 1 of 1: D-sedoheptulose-7-phosphate isomerase (EC 5.3.1.28). Genes: gmhA (SAMN02745857_00177, A0A1W1WXC4), gmhA (SAMN02745857_00573, A0A1W1X3L6)
  2 D-sedoheptulose 7-phosphate = D-glycero-alpha-D-manno-heptose 7-phosphate + D-glycero-beta-D-manno-heptose 7-phosphate [RHEA:27489]

Pathway: D-glycero-D-manno-heptose 7-phosphate biosynthesis (carbohydrate biosynthesis) in Andreprevotia lacus DSM 23236.
